Phosphatidylethanolamine biosynthesis in Pontixanthobacter aquaemixtae

Class: Phospholipid metabolism. Proteins placed by automatic annotation (unreviewed entries).

Sub-pathway: phosphatidylethanolamine from CDP-diacylglycerol
Step 2 of 2: phosphatidylserine decarboxylase (EC 4.1.1.65). Genes: psd (GRI41_03235, A0A844ZQL5), psd (GRI41_12270, A0A844ZUE9)
  a 1,2-diacyl-sn-glycero-3-phospho-L-serine + H(+) = a 1,2-diacyl-sn-glycero-3-phosphoethanolamine + CO2 [RHEA:20828]
